EIF5A hypusination in Aquilegia coerulea

Class: Protein modification. Proteins placed by automatic annotation (unreviewed entries).

Member: deoxyhypusine monooxygenase (EC 1.14.99.29). Genes: AQUCO_01700677v1 (A0A2G5DP46)
  [eIF5A protein]-deoxyhypusine + AH2 + O2 = [eIF5A protein]-hypusine + A + H2O [RHEA:14101]
